A KEGG organism pathway
Organism: Leuconostoc suionicum (Prokaryotes > Bacteria > Bacilli > Leuconostoc)
The steps and any description are KEGG's general ones. This genome's genes are matched to them by orthology.

Reactions
  3-Oxohexanoyl-CoA <=> Butanoyl-CoA + Acetyl-CoA. Acetyl-CoA + Butanoyl-CoA <=> CoA + 3-Oxohexanoyl-CoA (R01177, EC 2.3.1.9). Catalysed by acetyl-CoA C-acetyltransferase: A6B45_03835.
  Acetoacetyl-CoA <=> Acetyl-CoA. 2 Acetyl-CoA <=> CoA + Acetoacetyl-CoA (R00238, EC 2.3.1.9). Catalysed by acetyl-CoA C-acetyltransferase: A6B45_03835.
  Hexadecanoic acid <=> Palmitoyl-CoA. ATP + Hexadecanoic acid + CoA <=> AMP + Palmitoyl-CoA + Diphosphate (R01280, EC 6.2.1.3). Catalysed by long-chain-fatty-acid---CoA ligase: A6B45_03830.
  Primary alcohol <=> Aldehyde. Primary alcohol + NAD+ <=> Aldehyde + NADH + H+ (R00623, EC 1.1.1.1). Catalysed by acetaldehyde dehydrogenase / alcohol dehydrogenase: A6B45_00620; alcohol dehydrogenase, propanol-preferring: A6B45_09255.

The pathway described above: Fatty acid degradation - Leuconostoc suionicum
KEGG pathway lsu00071
Class: Metabolism > Lipid metabolism

Modules complete in this genome
  beta-Oxidation, acyl-CoA synthesis (M00086)
